One subsystem of EMBL GEMs Corynebacterium frankenforstense DSM 45800 ST18, a genome-scale metabolic model of Corynebacterium frankenforstense DSM 45800 ST18: 12 reactions and 8 genes.
The model file names no subsystems; reactions are grouped by the subsystem or pathway that their identifiers have in BiGG, VMH, KEGG or MetaCyc, so a group may be only a fragment of its pathway.

- Acetyl-CoA + L-Homoserine <-> CoA + O Acetyl L homoserine in the cytosol. Homoserine O trans acetylase (EC 2.3.1.31), encoded by WP_075663329.1.
- L-Cysteine + O Acetyl L homoserine -> Acetate + L-Cystathionine + H+ in the cytosol. Metb1 (EC 2.5.1.48), no gene assigned.
- L-Cystathionine + H2O -> L-Homocysteine + Ammonium + Pyruvate in the cytosol. Cystathionine b-lyase (EC 4.4.1.8), encoded by WP_075663330.1.
- S-Adenosyl-L-homocysteine + H2O <-> Adenosine + L-Homocysteine in the cytosol. Adenosylhomocysteinase (EC 3.3.1.1), encoded by WP_075664826.1.
- S-Adenosyl-L-methionine + L-Homocysteine -> S-Adenosyl-L-homocysteine + H+ + L-Methionine in the cytosol. Homocysteine S-methyltransferase (EC 2.1.1.10), encoded by WP_083666767.1.
- S-Adenosyl-L-methionine + Cytosine <-> S-Adenosyl-L-homocysteine + H+ + 5-Methylcytosine in the cytosol. Cytosine 5 methyltransferase (EC 2.1.1.37), no gene assigned.
- ATP + H2O + L-Methionine -> S-Adenosyl-L-methionine + Phosphate + Diphosphate in the cytosol. Methionine adenosyltransferase (EC 2.5.1.6), encoded by WP_075663756.1.
- Hydrogen peroxide + L-Methionine -> H2O + L-Methionine Sulfoxide in the cytosol. Methionine oxidation (spontaneous), spontaneous (no gene).
- L-Methionine Sulfoxide + Reduced thioredoxin -> H2O + L-Methionine + Oxidized thioredoxin in the cytosol. L-methionine-S-oxide reductase (EC 1.8.4.14), encoded by WP_075664684.1 and WP_075664700.1.
- Hydrogen peroxide + L-Methionine -> H2O + L-methionine-R-sulfoxide in the cytosol. Methionine oxidation 2 (spontaneous), spontaneous (no gene).
- L-methionine-R-sulfoxide + Reduced thioredoxin -> H2O + L-Methionine + Oxidized thioredoxin in the cytosol. L-methionine-R-sulfoxide reductase (EC 1.8.4.14), encoded by WP_075663703.1.
- 5-Methyltetrahydrofolate + L-Homocysteine -> L-Methionine + 5,6,7,8-Tetrahydrofolate in the cytosol. METS (EC 2.1.1.13), no gene assigned.

Subsystem: Methionine Metabolism